Mycolic acid biosynthesis in Rhodococcus gordoniae

Class: Lipid metabolism. Proteins placed by automatic annotation (unreviewed entries).

Member: enoyl-[acyl-carrier-protein] reductase (NADH) (EC 1.3.1.9). Genes: inhA (NCTC13296_00732, A0A379LVL8)
  a 2,3-saturated acyl-[ACP] + NAD(+) = a (2E)-enoyl-[ACP] + NADH + H(+) [RHEA:10240]
  a 2,3-saturated acyl-CoA + NAD(+) = a (2E)-enoyl-CoA + NADH + H(+) [RHEA:18177]
Other members. Genes: fabF_2 (NCTC13296_01345, A0A379LX81)
